Pyrimidine biosynthesis in Euhalothece natronophila Z-M001

Genome GCF_007904085.1 (Cyanobacteriota); 9 of 10 orthologous groups present.

- PyrB, Asparta (COG0540; Hte carbamoyltransferase, catalytic subunit): FRE64_RS05255 (WP_146294988.1, 327 aa)
- AllB, Dihydroorotase (COG0044; EC 3.5.2.3): FRE64_RS00305 (WP_146294133.1, 431 aa), FRE64_RS10405 (WP_146296011.1, 440 aa)
  (S)-dihydroorotate + H2O = N-carbamoyl-L-aspartate + H(+)
- PyrD, Dihydroorotate dehydrogenase (COG0167; EC 1.3.5.2): FRE64_RS14425 (WP_146296868.1, 375 aa)
  (S)-dihydroorotate + a quinone = orotate + a quinol
- PyrE, Orotate phosphoribosyltransferase (COG0461; EC 2.4.2.10): FRE64_RS01215 (WP_246140366.1, 193 aa), FRE64_RS04880 (WP_146294924.1, 482 aa)
  orotidine 5'-phosphate + diphosphate = orotate + 5-phospho-alpha-D-ribose 1-diphosphate
- PyrF, Orotidine-5'-phosphate decarboxylase (COG0284; EC 4.1.1.23): FRE64_RS04880 (WP_146294924.1, 482 aa), FRE64_RS06870 (WP_146295276.1, 232 aa)
  orotidine 5'-phosphate + H(+) = UMP + CO2
- Adk, Adenylate kinase (COG0563; EC 2.7.4.3): FRE64_RS09305 (WP_146295810.1, 189 aa)
  AMP + ATP = 2 ADP
- PyrH, Uridylate kinase (COG0528; EC 2.7.4.22): FRE64_RS03885 (WP_146294754.1, 237 aa)
  UMP + ATP = UDP + ADP
- Ndk, Nucleoside diphosphate kinase (COG0105; EC 2.7.4.6): FRE64_RS16365 (WP_146297212.1, 149 aa)
  (1) a ribonucleoside 5'-diphosphate + ATP = a ribonucleoside 5'-triphosphate + ADP. (2) a 2'-deoxyribonucleoside 5'-diphosphate + ATP = a 2'-deoxyribonucleoside 5'-triphosphate + ADP
- PyrG, CTP synthase (UTP-ammonia lyase) (COG0504; EC 6.3.4.2): FRE64_RS05595 (WP_146295044.1, 562 aa)
  UTP + L-glutamine + ATP + H2O = CTP + L-glutamate + ADP + phosphate + 2 H(+)
Not found in this genome: PyrC (COG0418)
